A KEGG organism pathway
Organism: Coprococcus eutactus (Prokaryotes > Bacteria > Clostridia > Coprococcus)
Projected from a reference pathway through KEGG orthologs, so not all of it need apply to this organism.

Reaction sequence 1 (genes listed for only part of it)
1. Acetyl-CoA <=> Malonyl-CoA. Reaction R00742. No gene is listed for this step.
2. Malonyl-CoA => Malonyl-[acyl-carrier protein]. Malonyl-CoA + Acyl-carrier protein <=> CoA + Malonyl-[acyl-carrier protein] (R01626, EC 2.3.1.39). Catalysed by [acyl-carrier-protein] S-malonyltransferase: fabD (LK421_05630).
3. From the substrate of step 1: Acetyl-CoA => Acetyl-[acyl-carrier protein]. Reaction R01624. No gene is listed for this step.
4. Acetyl-[acyl-carrier protein] + Malonyl-[acyl-carrier protein] => Acetoacetyl-[acp]. Acetyl-[acyl-carrier protein] + Malonyl-[acyl-carrier protein] <=> Acetoacetyl-[acp] + CO2 + Acyl-carrier protein (R04355, EC 2.3.1.179). Catalysed by 3-oxoacyl-[acyl-carrier-protein] synthase II: fabF (LK421_05615), fabF (LK421_06255).
* Alternative to steps 3-4: Acetyl-CoA + Malonyl-[acyl-carrier protein] => Acetoacetyl-[acp]. Acetyl-CoA + Malonyl-[acyl-carrier protein] <=> Acetoacetyl-[acp] + CoA + CO2 (R10707, EC 2.3.1.180). Catalysed by 3-oxoacyl-[acyl-carrier-protein] synthase III: LK421_06240.

Further reactions
* Acetoacetyl-[acp] <=> (3R)-3-Hydroxybutanoyl-[acyl-carrier protein]. (3R)-3-Hydroxybutanoyl-[acyl-carrier protein] + NADP+ <=> Acetoacetyl-[acp] + NADPH + H+ (R04533, EC 1.1.1.100). Catalysed by 3-oxoacyl-[acyl-carrier protein] reductase: LK421_03910, fabG (LK421_05625).
* But-2-enoyl-[acyl-carrier protein] <=> Butyryl-[acp]. Butyryl-[acp] + NAD+ <=> But-2-enoyl-[acyl-carrier protein] + NADH + H+ (R04429, EC 1.3.1.9). Catalysed by enoyl-[acyl-carrier protein] reductase / trans-2-enoyl-CoA reductase (NAD+): LK421_06300.
* Butyryl-[acp] + Malonyl-[acyl-carrier protein] => 3-Oxohexanoyl-[acp]. Butyryl-[acp] + Malonyl-[acyl-carrier protein] <=> 3-Oxohexanoyl-[acp] + CO2 + Acyl-carrier protein (R04952, EC 2.3.1.179). Catalysed by 3-oxoacyl-[acyl-carrier-protein] synthase II: fabF.
* 3-Oxohexanoyl-[acp] <=> (3R)-3-Hydroxyhexanoyl-[acyl-carrier protein]. (3R)-3-Hydroxyhexanoyl-[acyl-carrier protein] + NADP+ <=> 3-Oxohexanoyl-[acp] + NADPH + H+ (R04953, EC 1.1.1.100). Catalysed by 3-oxoacyl-[acyl-carrier protein] reductase: LK421_03910, fabG.
* trans-Hex-2-enoyl-[acp] <=> Hexanoyl-[acp]. Hexanoyl-[acp] + NAD+ <=> trans-Hex-2-enoyl-[acp] + NADH + H+ (R04955, EC 1.3.1.9). Catalysed by enoyl-[acyl-carrier protein] reductase / trans-2-enoyl-CoA reductase (NAD+): LK421_06300.
* Hexanoyl-[acp] + Malonyl-[acyl-carrier protein] => 3-Oxooctanoyl-[acp]. Hexanoyl-[acp] + Malonyl-[acyl-carrier protein] <=> 3-Oxooctanoyl-[acp] + CO2 + Acyl-carrier protein (R04957, EC 2.3.1.179). Catalysed by 3-oxoacyl-[acyl-carrier-protein] synthase II: fabF.
* 3-Oxooctanoyl-[acp] <=> (3R)-3-Hydroxyoctanoyl-[acyl-carrier protein]. (3R)-3-Hydroxyoctanoyl-[acyl-carrier protein] + NADP+ <=> 3-Oxooctanoyl-[acp] + NADPH + H+ (R04536, EC 1.1.1.100). Catalysed by 3-oxoacyl-[acyl-carrier protein] reductase: LK421_03910, fabG.
* trans-Oct-2-enoyl-[acp] <=> Octanoyl-[acp]. Octanoyl-[acp] + NAD+ <=> trans-Oct-2-enoyl-[acp] + NADH + H+ (R04958, EC 1.3.1.9). Catalysed by enoyl-[acyl-carrier protein] reductase / trans-2-enoyl-CoA reductase (NAD+): LK421_06300.
* Octanoyl-[acp] + Malonyl-[acyl-carrier protein] => 3-Oxodecanoyl-[acp]. Octanoyl-[acp] + Malonyl-[acyl-carrier protein] <=> 3-Oxodecanoyl-[acp] + CO2 + Acyl-carrier protein (R04960, EC 2.3.1.179). Catalysed by 3-oxoacyl-[acyl-carrier-protein] synthase II: fabF.
* 3-Oxodecanoyl-[acp] <=> (3R)-3-Hydroxydecanoyl-[acyl-carrier protein]. (3R)-3-Hydroxydecanoyl-[acyl-carrier protein] + NADP+ <=> 3-Oxodecanoyl-[acp] + NADPH (R04534, EC 1.1.1.100). Catalysed by 3-oxoacyl-[acyl-carrier protein] reductase: LK421_03910, fabG.
* trans-Dec-2-enoyl-[acp] <=> Decanoyl-[acp]. Decanoyl-[acp] + NAD+ <=> trans-Dec-2-enoyl-[acp] + NADH + H+ (R04961, EC 1.3.1.9). Catalysed by enoyl-[acyl-carrier protein] reductase / trans-2-enoyl-CoA reductase (NAD+): LK421_06300.
* Decanoyl-[acp] + Malonyl-[acyl-carrier protein] => 3-Oxododecanoyl-[acp]. Decanoyl-[acp] + Malonyl-[acyl-carrier protein] <=> 3-Oxododecanoyl-[acp] + CO2 + Acyl-carrier protein (R04963, EC 2.3.1.179). Catalysed by 3-oxoacyl-[acyl-carrier-protein] synthase II: fabF.
* 3-Oxododecanoyl-[acp] <=> (3R)-3-Hydroxydodecanoyl-[acyl-carrier protein]. (3R)-3-Hydroxydodecanoyl-[acyl-carrier protein] + NADP+ <=> 3-Oxododecanoyl-[acp] + NADPH + H+ (R04964, EC 1.1.1.100). Catalysed by 3-oxoacyl-[acyl-carrier protein] reductase: LK421_03910, fabG.
* trans-Dodec-2-enoyl-[acp] <=> Dodecanoyl-[acyl-carrier protein]. Dodecanoyl-[acyl-carrier protein] + NAD+ <=> trans-Dodec-2-enoyl-[acp] + NADH + H+ (R04724, EC 1.3.1.9). Catalysed by enoyl-[acyl-carrier protein] reductase / trans-2-enoyl-CoA reductase (NAD+): LK421_06300.
* Dodecanoyl-[acyl-carrier protein] + Malonyl-[acyl-carrier protein] => 3-Oxotetradecanoyl-[acp]. Dodecanoyl-[acyl-carrier protein] + Malonyl-[acyl-carrier protein] <=> 3-Oxotetradecanoyl-[acp] + CO2 + Acyl-carrier protein (R04726, EC 2.3.1.179). Catalysed by 3-oxoacyl-[acyl-carrier-protein] synthase II: fabF.
* 3-Oxotetradecanoyl-[acp] <=> (3R)-3-Hydroxytetradecanoyl-[acyl-carrier protein]. (3R)-3-Hydroxytetradecanoyl-[acyl-carrier protein] + NADP+ <=> 3-Oxotetradecanoyl-[acp] + NADPH + H+ (R04566, EC 1.1.1.100). Catalysed by 3-oxoacyl-[acyl-carrier protein] reductase: LK421_03910, fabG.
* trans-Tetradec-2-enoyl-[acp] <=> Tetradecanoyl-[acp]. Tetradecanoyl-[acp] + NAD+ <=> trans-Tetradec-2-enoyl-[acp] + NADH + H+ (R04966, EC 1.3.1.9). Catalysed by enoyl-[acyl-carrier protein] reductase / trans-2-enoyl-CoA reductase (NAD+): LK421_06300.
* Tetradecanoyl-[acp] + Malonyl-[acyl-carrier protein] => 3-Oxohexadecanoyl-[acp]. Tetradecanoyl-[acp] + Malonyl-[acyl-carrier protein] <=> 3-Oxohexadecanoyl-[acp] + CO2 + Acyl-carrier protein (R04968, EC 2.3.1.179). Catalysed by 3-oxoacyl-[acyl-carrier-protein] synthase II: fabF.
* 3-Oxohexadecanoyl-[acp] <=> (3R)-3-Hydroxypalmitoyl-[acyl-carrier protein]. (3R)-3-Hydroxypalmitoyl-[acyl-carrier protein] + NADP+ <=> 3-Oxohexadecanoyl-[acp] + NADPH + H+ (R04543, EC 1.1.1.100). Catalysed by 3-oxoacyl-[acyl-carrier protein] reductase: LK421_03910, fabG.
* trans-Hexadec-2-enoyl-[acp] <=> Hexadecanoyl-[acp]. Hexadecanoyl-[acp] + NAD+ <=> trans-Hexadec-2-enoyl-[acp] + NADH + H+ (R04969, EC 1.3.1.9). Catalysed by enoyl-[acyl-carrier protein] reductase / trans-2-enoyl-CoA reductase (NAD+): LK421_06300.
* Hexadecanoic acid => Palmitoyl-CoA. ATP + Hexadecanoic acid + CoA <=> AMP + Palmitoyl-CoA + Diphosphate (R01280, EC 6.2.1.3). Catalysed by long-chain-fatty-acid---CoA ligase: LK421_01525.
* Acyl-[acyl-carrier protein] + Malonyl-[acyl-carrier protein] => 3-Oxoacyl-[acyl-carrier protein]. Acyl-[acyl-carrier protein] + Malonyl-[acyl-carrier protein] <=> 3-Oxoacyl-[acyl-carrier protein] + CO2 + Acyl-carrier protein (R02768, EC 2.3.1.179). Catalysed by 3-oxoacyl-[acyl-carrier-protein] synthase II: fabF.
* 3-Oxoacyl-[acyl-carrier protein] <=> (3R)-3-Hydroxyacyl-[acyl-carrier protein]. (3R)-3-Hydroxyacyl-[acyl-carrier protein] + NADP+ <=> 3-Oxoacyl-[acyl-carrier protein] + NADPH + H+ (R02767, EC 1.1.1.100). Catalysed by 3-oxoacyl-[acyl-carrier protein] reductase: LK421_03910, fabG.
* trans-2,3-Dehydroacyl-[acyl-carrier protein] <=> Acyl-[acyl-carrier protein]. Acyl-[acyl-carrier protein] + NAD+ <=> trans-2,3-Dehydroacyl-[acyl-carrier protein] + NADH + H+ (R01403, EC 1.3.1.9). Catalysed by enoyl-[acyl-carrier protein] reductase / trans-2-enoyl-CoA reductase (NAD+): LK421_06300.
* Hexadecanoyl-[acp] + Malonyl-[acyl-carrier protein] => 3-Oxostearoyl-[acp]. Hexadecanoyl-[acp] + Malonyl-[acyl-carrier protein] <=> 3-Oxostearoyl-[acp] + Acyl-carrier protein + CO2 (R07762, EC 2.3.1.179). Catalysed by 3-oxoacyl-[acyl-carrier-protein] synthase II: fabF.
* 3-Oxostearoyl-[acp] <=> (3R)-3-Hydroxyoctadecanoyl-[acyl-carrier protein]. 3-Oxostearoyl-[acp] + NADPH + H+ <=> (3R)-3-Hydroxyoctadecanoyl-[acyl-carrier protein] + NADP+ (R07763, EC 1.1.1.100). Catalysed by 3-oxoacyl-[acyl-carrier protein] reductase: LK421_03910, fabG.
* Long-chain fatty acid => Long-chain acyl-CoA. ATP + Long-chain fatty acid + CoA <=> AMP + Diphosphate + Long-chain acyl-CoA (R00390, EC 6.2.1.3). Catalysed by long-chain-fatty-acid---CoA ligase: LK421_01525.

Other genes on the map
* LK421_01520: acyl carrier protein [K02078]
* acpP (LK421_05635): acyl carrier protein [K02078]
* LK421_06180: acyl carrier protein [K02078]

Name of this pathway: Fatty acid biosynthesis - Coprococcus eutactus
KEGG pathway cev00061
Class: Metabolism > Lipid metabolism

Modules complete in this genome
* beta-Oxidation, acyl-CoA synthesis (M00086)
